Pathway: Selenocompound metabolism - Capsulimonas corticalis
KEGG pathway ccot00450
Organism: Capsulimonas corticalis (Prokaryotes > Bacteria > Armatimonadota > Capsulimonas)
Genes are placed on KEGG's reference pathway by orthology. The organism may not use every step.
Class: Metabolism > Metabolism of other amino acids

## Reactions
L-Selenocysteine => L-Alanine + Hydrogen selenide. L-Selenocysteine + Reduced acceptor <=> Hydrogen selenide + L-Alanine + Acceptor (R03599, EC 4.4.1.16). Catalysed by cysteine desulfurase / selenocysteine lyase: CCAX7_51900.
Selenate => Adenylyl selenate. ATP + Selenate <=> Diphosphate + Adenylyl selenate (R04929, EC 2.7.7.4). Catalysed by sulfate adenylyltransferase subunit 1: cysN (CCAX7_46080); sulfate adenylyltransferase subunit 2: cysD (CCAX7_46070).
Selenohomocysteine => L-Selenomethionine. Selenohomocysteine + 5-Methyltetrahydropteroyltri-L-glutamate <=> L-Selenomethionine + Tetrahydropteroyltri-L-glutamate (R09365, EC 2.1.1.13, 2.1.1.14). Catalysed by 5-methyltetrahydrofolate--homocysteine methyltransferase: metH (CCAX7_34050); 5-methyltetrahydropteroyltriglutamate--homocysteine methyltransferase: metE (CCAX7_27720).
L-Selenomethionine => Selenomethionyl-tRNA(Met). ATP + L-Selenomethionine + tRNA(Met) <=> AMP + Diphosphate + Selenomethionyl-tRNA(Met) (R04773, EC 6.1.1.10). Catalysed by methionyl-tRNA synthetase: metG (CCAX7_28980).
Selenite => Hydrogen selenide. Hydrogen selenide + 3 NADP+ + 3 H2O <=> Selenite + 3 NADPH + 5 H+ (R03596, EC 1.8.1.9). Catalysed by thioredoxin reductase (NADPH): CCAX7_37990, CCAX7_38000, trxB (CCAX7_49630).
Methylselenic acid => Methaneselenol. 2 NADPH + 2 H+ + Methylselenic acid <=> 2 NADP+ + 2 H2O + Methaneselenol (R09372, EC 1.8.1.9). Catalysed by thioredoxin reductase (NADPH): CCAX7_37990, CCAX7_38000, trxB.
